Organism: Comamonas flocculans. Proteins placed by automatic annotation (unreviewed entries).

Sub-pathway: L-homoserine from L-aspartate
Step 1 of 3: aspartate kinase (EC 2.7.2.4). Genes: FOZ74_11085 (A0A5B8RZY0)
  L-aspartate + ATP = 4-phospho-L-aspartate + ADP [RHEA:23776]
Step 2 of 3: aspartate-semialdehyde dehydrogenase (EC 1.2.1.11). Genes: asd (FOZ74_03395, A0A5B8RRH5)
  L-aspartate 4-semialdehyde + phosphate + NADP(+) = 4-phospho-L-aspartate + NADPH + H(+) [RHEA:24284]

Sub-pathway: O-succinyl-L-homoserine from L-homoserine
Step 1 of 1: homoserine O-succinyltransferase (EC 2.3.1.46). Genes: metXS (FOZ74_07785, A0A5B8RXG8)
  L-homoserine + succinyl-CoA = O-succinyl-L-homoserine + CoA [RHEA:22008]

Sub-pathway: L-homocysteine from O-succinyl-L-homoserine
Step 1 of 1. Genes: metZ (FOZ74_01195, A0A5B8RSR6)
  O-succinyl-L-homoserine + hydrogen sulfide = L-homocysteine + succinate [RHEA:27826]

Sub-pathway: L-methionine from L-homocysteine (MetE route)
Step 1 of 1: 5-methyltetrahydropteroyltriglutamate--homocysteine S-methyltransferase (EC 2.1.1.14). Genes: metE (FOZ74_10435, A0A5B8RXP8)
  5-methyltetrahydropteroyltri-L-glutamate + L-homocysteine = tetrahydropteroyltri-L-glutamate + L-methionine [RHEA:21196]

Sub-pathway: L-methionine from L-homocysteine (MetH route)
Step 1 of 1: methionine synthase (EC 2.1.1.13). Genes: metH (FOZ74_08110, A0A5B8RYF9)
  (6S)-5-methyl-5,6,7,8-tetrahydrofolate + L-homocysteine = (6S)-5,6,7,8-tetrahydrofolate + L-methionine [RHEA:11172]

Not placed at a step:
Other members. Genes: FOZ74_12060 (A0A5B8RZN6)

Pathway: L-methionine biosynthesis via de novo pathway (amino-acid biosynthesis) in Comamonas flocculans.
